Menaquinone biosynthesis in Nyctiprogne leucopyga

Class: Quinol/quinone metabolism. Proteins placed by automatic annotation (unreviewed entries).

Member: 4-hydroxybenzoate polyprenyltransferase (EC 2.5.1.39). Genes: Ubiad1 (NYCLEU_R03423, A0A7L4C3F8)
  menadiol + (2E,6E,10E)-geranylgeranyl diphosphate = menaquinol-4 + diphosphate [RHEA:74083]
  all-trans-decaprenyl diphosphate + 4-hydroxybenzoate = 4-hydroxy-3-(all-trans-decaprenyl)benzoate + diphosphate [RHEA:44564]
